Pathway: Limonene and pinene degradation - Blastococcus saxobsidens
KEGG pathway bsd00903
Organism: Blastococcus saxobsidens (Prokaryotes > Bacteria > Actinomycetota > Blastococcus)
The steps and any description are KEGG's general ones. This genome's genes are matched to them by orthology.
Class: Metabolism > Metabolism of terpenoids and polyketides

## Reactions
* Perillyl aldehyde => Perillic acid. Perillyl aldehyde + H2O + NAD+ <=> Perillic acid + NADH + H+ (R06366, EC 1.2.1.3). Catalysed by aldehyde dehydrogenase (NAD+): ald2 (BLASA_4185).
* (R)-Limonene => Limonene-1,2-epoxide. (R)-Limonene + NADH + Oxygen + H+ <=> Limonene-1,2-epoxide + NAD+ + H2O (R06398, EC 1.14.13.107). Catalysed by limonene 1,2-monooxygenase: limB (BLASA_2848), limB2 (BLASA_3512).
* (S)-Limonene => (4S)-Limonene-1,2-epoxide. (S)-Limonene + NADH + H+ + Oxygen <=> (4S)-Limonene-1,2-epoxide + NAD+ + H2O (R09385, EC 1.14.13.107). Catalysed by limonene 1,2-monooxygenase: limB, limB2.
* (S)-Limonene => (4S)-Limonene-1,2-epoxide. (S)-Limonene + NADPH + Oxygen + H+ <=> (4S)-Limonene-1,2-epoxide + NADP+ + H2O (R09389, EC 1.14.13.107). Catalysed by limonene 1,2-monooxygenase: limB, limB2.
* (R)-Limonene => Limonene-1,2-epoxide. (R)-Limonene + NADPH + Oxygen + H+ <=> Limonene-1,2-epoxide + NADP+ + H2O (R09393, EC 1.14.13.107). Catalysed by limonene 1,2-monooxygenase: limB, limB2.
